A KEGG organism pathway
Organism: Dehalogenimonas etheniformans (Prokaryotes > Bacteria > Chloroflexota > Dehalogenimonas)
The steps and any description are KEGG's general ones. This genome's genes are matched to them by orthology.
Only part of this genome's gene assignments is listed here.

[Reactions]
* Malonyl-[acp] methyl ester => 3-Ketoglutaryl-[acp] methyl ester. Malonyl-[acp] methyl ester + Malonyl-[acyl-carrier protein] <=> 3-Ketoglutaryl-[acp] methyl ester + CO2 + Acyl-carrier protein (R10115, EC 2.3.1.179). Catalysed by 3-oxoacyl-[acyl-carrier-protein] synthase II: fabF (HX448_07040).
* 3-Ketoglutaryl-[acp] methyl ester => 3-Hydroxyglutaryl-[acp] methyl ester. 3-Ketoglutaryl-[acp] methyl ester + NADPH + H+ <=> 3-Hydroxyglutaryl-[acp] methyl ester + NADP+ (R10116, EC 1.1.1.100). Catalysed by 3-oxoacyl-[acyl-carrier protein] reductase: fabG (HX448_08235).
* Glutaryl-[acp] methyl ester => 3-Ketopimeloyl-[acp] methyl ester. Glutaryl-[acp] methyl ester + Malonyl-[acyl-carrier protein] <=> 3-Ketopimeloyl-[acp] methyl ester + CO2 + Acyl-carrier protein (R10119, EC 2.3.1.179). Catalysed by 3-oxoacyl-[acyl-carrier-protein] synthase II: fabF.
* 3-Ketopimeloyl-[acp] methyl ester => 3-Hydroxypimeloyl-[acp] methyl ester. 3-Ketopimeloyl-[acp] methyl ester + NADPH + H+ <=> 3-Hydroxypimeloyl-[acp] methyl ester + NADP+ (R10120, EC 1.1.1.100). Catalysed by 3-oxoacyl-[acyl-carrier protein] reductase: fabG.
* Biotin => Biotinyl-5'-AMP. ATP + Biotin <=> Diphosphate + Biotinyl-5'-AMP (R01074, EC 6.3.4.15). Catalysed by BirA family transcriptional regulator, biotin operon repressor / biotin---[acetyl-CoA-carboxylase] ligase: HX448_05140.
* Biotinyl-5'-AMP => Holo-[carboxylase]. Biotinyl-5'-AMP + Apo-[carboxylase] <=> AMP + Holo-[carboxylase] (R05145, EC 6.3.4.15). Catalysed by BirA family transcriptional regulator, biotin operon repressor / biotin---[acetyl-CoA-carboxylase] ligase: HX448_05140.

Name of this pathway: Biotin metabolism - Dehalogenimonas etheniformans
KEGG pathway deth00780
Class: Metabolism > Metabolism of cofactors and vitamins
